One subsystem of Gemmobacter-aquarius (paromita98/RECONSTRUCTION-OF-GENOME-SCALE-METABOLIC-MODEL), a genome-scale metabolic model of Paragemmobacter aquarius: 4 reactions and 8 genes.

1. 4-Hydroxymuconic-semialdehyde:NAD+ oxidoreductase, EC 1.2.1.61
   H2O + NAD + 4-Hydroxymuconic semialdehyde => 2 H+ + NADH + Maleylacetate  (cytosol)
   Genes: NZ_CP028918_1_1433751_1432489 or NZ_CP028918_1_2025746_2024340 or NZ_CP028918_1_2453736_2452306 or NZ_CP028918_1_3376311_3377729 or NZ_CP028918_1_498110_499561 or NZ_CP028918_1_542245_540866 or NZ_CP028918_1_722600_724018

2. 3-oxoadipate:NAD+ oxidoreductase, EC 1.3.1.32
   H+ + NADH + Maleylacetate => NAD + 3-Oxoadipate  (cytosol)
   Genes: NZ_CP028918_1_301839_302882

3. 3-oxoadipate:NADP+ oxidoreductase, EC 1.3.1.32
   H+ + NADPH + Maleylacetate => NADP + 3-Oxoadipate  (cytosol)
   Genes: NZ_CP028918_1_301839_302882

4. maleylacetate reductase, EC 1.3.1.32
   H+ + NADH + 5-Methylmaleylacetate => NAD + 2-Methyl-3-oxoadipate  (cytosol)
   Genes: NZ_CP028918_1_301839_302882

Subsystem: 4-nitrophenol degradation I